Triacylglycerol biosynthesis in Actinokineospora bangkokensis

Class: Glycerolipid metabolism. Proteins placed by automatic annotation (unreviewed entries).

Member: diacylglycerol O-acyltransferase (EC 2.3.1.20). Genes: BJP25_27560 (A0A1Q9LEE8), BJP25_27225 (A0A1Q9LH84)
  an acyl-CoA + a 1,2-diacyl-sn-glycerol = a triacyl-sn-glycerol + CoA [RHEA:10868]
